Pathway: One carbon pool by folate - Polaribacter huanghezhanensis
KEGG pathway phg00670
Organism: Polaribacter huanghezhanensis (Prokaryotes > Bacteria > Bacteroidota > Polaribacter)
The steps and any description are KEGG's general ones. This genome's genes are matched to them by orthology.
Class: Metabolism > Metabolism of cofactors and vitamins

C1-unit interconversion, prokaryotes (module M00140, complete in this genome):
1. Tetrahydrofolate <=> 5,10-Methylenetetrahydrofolate. 5,10-Methylenetetrahydrofolate + Glycine + H2O <=> Tetrahydrofolate + L-Serine (R00945, EC 2.1.2.1). Catalysed by glycine hydroxymethyltransferase: glyA (KCTC32516_02081).
2. 5,10-Methylenetetrahydrofolate <=> 5,10-Methenyltetrahydrofolate. 5,10-Methylenetetrahydrofolate + NADP+ <=> 5,10-Methenyltetrahydrofolate + NADPH (R01220, EC 1.5.1.5). Catalysed by methylenetetrahydrofolate dehydrogenase (NADP+) / methenyltetrahydrofolate cyclohydrolase: folD (KCTC32516_01718).
3. 5,10-Methenyltetrahydrofolate <=> 10-Formyltetrahydrofolate. 5,10-Methenyltetrahydrofolate + H2O <=> 10-Formyltetrahydrofolate + H+ (R01655, EC 3.5.4.9). Catalysed by methylenetetrahydrofolate dehydrogenase (NADP+) / methenyltetrahydrofolate cyclohydrolase: folD.
4. 10-Formyltetrahydrofolate <=> Tetrahydrofolate. Tetrahydrofolate + Formate + ATP <=> ADP + Orthophosphate + 10-Formyltetrahydrofolate (R00943, EC 6.3.4.3). Catalysed by formate--tetrahydrofolate ligase: fhs (KCTC32516_00294).

Methionine degradation (module M00035, complete in this genome):
1. L-Methionine => S-Adenosyl-L-methionine. Orthophosphate + Diphosphate + S-Adenosyl-L-methionine <=> ATP + L-Methionine + H2O (R00177, EC 2.5.1.6). Catalysed by S-adenosylmethionine synthetase: metK (KCTC32516_01216).
2. S-Adenosyl-L-methionine => S-Adenosyl-L-homocysteine. S-Adenosyl-L-methionine + DNA cytosine <=> S-Adenosyl-L-homocysteine + 5-Methylcytosine in DNA (R04858, EC 2.1.1.37). Catalysed by DNA (cytosine-5)-methyltransferase 1: hpaIIM (KCTC32516_02320), hhaIM (KCTC32516_02351).
3. S-Adenosyl-L-homocysteine => L-Homocysteine. S-Adenosyl-L-homocysteine + H2O <=> Adenosine + L-Homocysteine (R00192, EC 3.13.2.1). Catalysed by adenosylhomocysteinase: ahcY (KCTC32516_01107).
4. L-Serine + L-Homocysteine => L-Cystathionine. L-Serine + L-Homocysteine <=> L-Cystathionine + H2O (R01290, EC 4.2.1.22). Catalysed by cystathionine beta-synthase: cbs_1 (KCTC32516_01819), cbs_2 (KCTC32516_02337).

Further reactions:
  5-Methyltetrahydrofolate <=> Tetrahydrofolate. 5-Methyltetrahydrofolate + L-Homocysteine <=> Tetrahydrofolate + L-Methionine (R00946, EC 2.1.1.13). Catalysed by 5-methyltetrahydrofolate--homocysteine methyltransferase: metH_2 (KCTC32516_01221), metH_1 (KCTC32516_01220).
  Tetrahydrofolate <=> 5,10-Methylenetetrahydrofolate. [Protein]-S8-aminomethyldihydrolipoyllysine + Tetrahydrofolate <=> Dihydrolipoylprotein + 5,10-Methylenetetrahydrofolate + Ammonia (R04125, EC 2.1.2.10). Catalysed by glycine cleavage system T protein (aminomethyltransferase): gcvT (KCTC32516_02077).
  5,10-Methylenetetrahydrofolate <=> Dihydrofolate. dUMP + 5,10-Methylenetetrahydrofolate <=> Dihydrofolate + dTMP (R02101, EC 2.1.1.45). Catalysed by thymidylate synthase: thyA2 (KCTC32516_01275).
  Dihydrofolate <=> Tetrahydrofolate. Tetrahydrofolate + NAD+ <=> Dihydrofolate + NADH + H+ (R00936, EC 1.5.1.3). Catalysed by dihydrofolate reductase: dfrA (KCTC32516_01276).
  Dihydrofolate <=> Tetrahydrofolate. Tetrahydrofolate + NADP+ <=> Dihydrofolate + NADPH + H+ (R00939, EC 1.5.1.3). Catalysed by dihydrofolate reductase: dfrA.
  5,10-Methylenetetrahydrofolate => 5-Methyltetrahydrofolate. 5-Methyltetrahydrofolate + NAD+ <=> 5,10-Methylenetetrahydrofolate + NADH + H+ (R07168, EC 1.5.1.54). Catalysed by methylenetetrahydrofolate reductase (NADH): metF (KCTC32516_01222).
  5,10-Methenyltetrahydrofolate => Folinic acid. Folinic acid <=> 5,10-Methenyltetrahydrofolate + H2O (R02300, EC 2.1.2.10). Catalysed by glycine cleavage system T protein (aminomethyltransferase): gcvT.
  Folinic acid => 5,10-Methenyltetrahydrofolate. ATP + Folinic acid + H+ <=> ADP + Orthophosphate + 5,10-Methenyltetrahydrofolate (R02301, EC 6.3.3.2). Catalysed by glutamate formiminotransferase / 5-formyltetrahydrofolate cyclo-ligase: KCTC32516_01875; 5-formyltetrahydrofolate cyclo-ligase: yqgN (KCTC32516_00122).
  5-Formiminotetrahydrofolate <=> Tetrahydrofolate. 5-Formiminotetrahydrofolate + L-Glutamate <=> Tetrahydrofolate + N-Formimino-L-glutamate (R02287, EC 2.1.2.5). Catalysed by glutamate formiminotransferase / 5-formyltetrahydrofolate cyclo-ligase: KCTC32516_01875.
  5,10-Methenyltetrahydrofolate => Tetrahydrofolate. 5'-Phosphoribosylglycinamide + 5,10-Methenyltetrahydrofolate + H2O <=> 5'-Phosphoribosyl-N-formylglycinamide + Tetrahydrofolate (R04326, EC 2.1.2.2). Catalysed by phosphoribosylglycinamide formyltransferase 1: purN (KCTC32516_00644).
  Folinic acid => Tetrahydrofolate. Folinic acid + L-Glutamate <=> Tetrahydrofolate + N-Formyl-L-glutamate (R03189, EC 2.1.2.5). Catalysed by glutamate formiminotransferase / 5-formyltetrahydrofolate cyclo-ligase: KCTC32516_01875.
  10-Formyltetrahydrofolate <=> Tetrahydrofolate. 10-Formyltetrahydrofolate + 5'-Phosphoribosylglycinamide <=> Tetrahydrofolate + 5'-Phosphoribosyl-N-formylglycinamide (R04325, EC 2.1.2.2). Catalysed by phosphoribosylglycinamide formyltransferase 1: purN.
  10-Formyltetrahydrofolate <=> Tetrahydrofolate. 10-Formyltetrahydrofolate + 1-(5'-Phosphoribosyl)-5-amino-4-imidazolecarboxamide <=> Tetrahydrofolate + 1-(5'-Phosphoribosyl)-5-formamido-4-imidazolecarboxamide (R04560, EC 2.1.2.3). Catalysed by phosphoribosylaminoimidazolecarboxamide formyltransferase / IMP cyclohydrolase: purH (KCTC32516_00323).
  Folate => Tetrahydrofolate. Tetrahydrofolate + 2 NAD+ <=> Folate + 2 NADH + 2 H+ (R00937, EC 1.5.1.3). Catalysed by dihydrofolate reductase: dfrA.
  Folate => Tetrahydrofolate. Tetrahydrofolate + 2 NADP+ <=> Folate + 2 NADPH + 2 H+ (R00940, EC 1.5.1.3). Catalysed by dihydrofolate reductase: dfrA.
  Folate <=> Dihydrofolate. Dihydrofolate + NAD+ <=> Folate + NADH + H+ (R02235, EC 1.5.1.3). Catalysed by dihydrofolate reductase: dfrA.
  Folate <=> Dihydrofolate. Dihydrofolate + NADP+ <=> Folate + NADPH + H+ (R02236, EC 1.5.1.3). Catalysed by dihydrofolate reductase: dfrA.

Other genes on the map:
  gcvP (KCTC32516_00176): Glycine dehydrogenase (decarboxylating) [K00281; EC 1.4.4.2]
  lpd (KCTC32516_02344): Dihydrolipoyl dehydrogenase [K00382; EC 1.8.1.4]
  KCTC32516_01122: Dihydrolipoyl dehydrogenase [K00382; EC 1.8.1.4]
  gcvH (KCTC32516_00987): Glycine cleavage system H protein [K02437]

Modules complete in this genome:
  Methionine degradation (M00035)
  C1-unit interconversion, prokaryotes (M00140)
  Glycine cleavage system (M00621)
